Glycolysis in Caulobacter vibrioides OR37

Class: Carbohydrate degradation. Proteins placed by automatic annotation (unreviewed entries).

Sub-pathway: D-glyceraldehyde 3-phosphate and glycerone phosphate from D-glucose
Step 2 of 4: glucose-6-phosphate isomerase (EC 5.3.1.9). Genes: pgi (OR37_00711, R0ENF1)
  alpha-D-glucose 6-phosphate = beta-D-fructose 6-phosphate [RHEA:11816]
Step 4 of 4: fructose-bisphosphate aldolase (EC 4.1.2.13). Genes: OR37_00910 (R0D405)
  beta-D-fructose 1,6-bisphosphate = D-glyceraldehyde 3-phosphate + dihydroxyacetone phosphate [RHEA:14729]

Sub-pathway: D-glyceraldehyde 3-phosphate from glycerone phosphate
Step 1 of 1: triose-phosphate isomerase (EC 5.3.1.1). Genes: tpiA (OR37_00190, R0D5S5)
  D-glyceraldehyde 3-phosphate = dihydroxyacetone phosphate [RHEA:18585]

Sub-pathway: pyruvate from D-glyceraldehyde 3-phosphate
Step 2 of 5: phosphoglycerate kinase (EC 2.7.2.3). Genes: pgk (OR37_00909, R0EMM5)
  (2R)-3-phosphoglycerate + ATP = (2R)-3-phospho-glyceroyl phosphate + ADP [RHEA:14801]
Step 3 of 5: phosphoglycerate mutase (2,3-diphosphoglycerate-dependent) (EC 5.4.2.11); phosphoglycerate mutase (2,3-diphosphoglycerate-independent) (EC 5.4.2.12). Genes: gpmA (OR37_01422, R0D207)
  (2R)-2-phosphoglycerate = (2R)-3-phosphoglycerate [RHEA:15901]
Step 4 of 5: phosphopyruvate hydratase (EC 4.2.1.11). Genes: eno (OR37_00362, R0EPT9)
  (2R)-2-phosphoglycerate = phosphoenolpyruvate + H2O [RHEA:10164]
Step 5 of 5: pyruvate kinase (EC 2.7.1.40). Genes: OR37_01840 (R0D0W1)
  pyruvate + ATP = phosphoenolpyruvate + ADP + H(+) [RHEA:18157]
